Organism: Metabacillus mangrovi. Proteins placed by automatic annotation (unreviewed entries).

Sub-pathway: L-leucine from 3-methyl-2-oxobutanoate
Step 1 of 4: 2-isopropylmalate synthase (EC 2.3.3.13). Genes: leuA (GKZ89_05900, A0A7X2S3E6)
  3-methyl-2-oxobutanoate + acetyl-CoA + H2O = (2S)-2-isopropylmalate + CoA + H(+) [RHEA:21524]
Step 2 of 4: 3-isopropylmalate dehydratase (EC 4.2.1.33). Genes: leuC (GKZ89_05910, A0A7X2S3G9), leuD (GKZ89_05915, A0A7X2S3Q0)
  (2R,3S)-3-isopropylmalate = (2S)-2-isopropylmalate [RHEA:32287]
Step 3 of 4: 3-isopropylmalate dehydrogenase (EC 1.1.1.85). Genes: leuB (GKZ89_05905, A0A7X2S3D0)
  (2R,3S)-3-isopropylmalate + NAD(+) = 4-methyl-2-oxopentanoate + CO2 + NADH [RHEA:32271]
Step 4 of 4: branched-chain-amino-acid transaminase (EC 2.6.1.42). Genes: ilvE (GKZ89_05880, A0A7X2V4E1)
  L-valine + 2-oxoglutarate = 3-methyl-2-oxobutanoate + L-glutamate [RHEA:24813]
  L-isoleucine + 2-oxoglutarate = (S)-3-methyl-2-oxopentanoate + L-glutamate [RHEA:24801]
  L-leucine + 2-oxoglutarate = 4-methyl-2-oxopentanoate + L-glutamate [RHEA:18321]

Pathway: L-leucine biosynthesis (amino-acid biosynthesis) in Metabacillus mangrovi.
